Glycerol degradation via glycerol kinase pathway in Schistosoma bovis

Class: Polyol metabolism. Proteins placed by automatic annotation (unreviewed entries).

Sub-pathway: sn-glycerol 3-phosphate from glycerol
Step 1 of 1: glycerol kinase (EC 2.7.1.30). Genes: DC041_0001549 (A0A430QI46)
  glycerol + ATP = sn-glycerol 3-phosphate + ADP + H(+) [RHEA:21644]
